Galactose metabolism in Neobacillus notoginsengisoli

Class: Carbohydrate metabolism. Proteins placed by automatic annotation (unreviewed entries).

Member: galactokinase (EC 2.7.1.6). Genes: galK (D1B31_03605, A0A417YYT0)
  alpha-D-galactose + ATP = alpha-D-galactose 1-phosphate + ADP + H(+) [RHEA:13553]
Member: UDP-glucose--hexose-1-phosphate uridylyltransferase (EC 2.7.7.12). Genes: galT (D1B31_03610, A0A417YY37)
  alpha-D-galactose 1-phosphate + UDP-alpha-D-glucose = alpha-D-glucose 1-phosphate + UDP-alpha-D-galactose [RHEA:13989]
Member: UDP-glucose 4-epimerase (EC 5.1.3.2). Genes: galE (D1B31_15825, A0A417YR95), galE (D1B31_03600, A0A417YY69), galE (D1B31_02665, A0A417Z090)
  UDP-alpha-D-glucose = UDP-alpha-D-galactose [RHEA:22168]
